Organism: Actinomadura rubrisoli. Proteins placed by automatic annotation (unreviewed entries).

Member: dTDP-4-dehydrorhamnose 3,5-epimerase (EC 5.1.3.13). Genes: rfbC (E1298_31625, A0A4R5ATQ6)
  dTDP-4-dehydro-6-deoxy-alpha-D-glucose = dTDP-4-dehydro-beta-L-rhamnose [RHEA:16969]
Other members. Genes: E1298_31620 (A0A4R5AU57), E1298_29890 (A0A4V2YUG4)

Pathway: dTDP-L-rhamnose biosynthesis (carbohydrate biosynthesis) in Actinomadura rubrisoli.
